Ubiquinone biosynthesis in Corynebacterium glutamicum ATCC 13032

Genome GCF_000011325.1 (Actinomycetota); 3 of 9 orthologous groups present.

- UbiA, 4-hydroxybenzoate polyprenyltransferase (COG0382; EC 2.5.1.39): CGL_RS03110 (WP_011013770.1, 287 aa), CGL_RS14345 (WP_011015459.1, 332 aa)
  an all-trans-polyprenyl diphosphate + 4-hydroxybenzoate = a 4-hydroxy-3-(all-trans-polyprenyl)benzoate + diphosphate
- UbiH, 2-polyprenyl-6-methoxyphenol hydroxylase (COG0654; EC 1.14.13.240): CGL_RS05375 (WP_011014104.1, 395 aa), CGL_RS05770 (WP_011014163.1, 530 aa), CGL_RS13365 (WP_011015304.1, 627 aa), CGL_RS15075 (WP_011015578.1, 442 aa)
  a 2-(all-trans-polyprenyl)phenol + NADPH + O2 + H(+) = a 3-(all-trans-polyprenyl)benzene-1,2-diol + NADP(+) + H2O
- UbiG, 2-polyprenyl-6-hydroxyphenol methylase (COG2227; EC 2.1.1.222): CGL_RS06425 (WP_011014262.1, 201 aa), CGL_RS07275 (WP_003856229.1, 194 aa), CGL_RS12725 (WP_011015210.1, 175 aa), CGL_RS14260 (WP_011015445.1, 257 aa)
  a 3-(all-trans-polyprenyl)benzene-1,2-diol + S-adenosyl-L-methionine = a 2-methoxy-6-(all-trans-polyprenyl)phenol + S-adenosyl-L-homocysteine + H(+)
Not found in this genome: UbiC (COG3161), UbiD (COG0043), UbiX (COG0163), AarF (COG0661), COQ7 (COG2941), COQ4 (COG5031)
